# Carbapenem biosynthesis - Halomicrobium mukohataei
KEGG pathway hmu00332
Organism: Halomicrobium mukohataei (Prokaryotes > Archaea > Methanobacteriota > Halomicrobium)
Genes are placed on KEGG's reference pathway by orthology. The organism may not use every step.
Class: Metabolism > Biosynthesis of other secondary metabolites

## Reactions
  L-Glutamate => L-Glutamyl 5-phosphate. ATP + L-Glutamate <=> ADP + L-Glutamyl 5-phosphate (R00239, EC 2.7.2.11). Catalysed by glutamate 5-kinase: Hmuk_3393.
  L-Glutamyl 5-phosphate => L-Glutamate 5-semialdehyde. L-Glutamate 5-semialdehyde + Orthophosphate + NADP+ <=> L-Glutamyl 5-phosphate + NADPH + H+ (R03313, EC 1.2.1.41). Catalysed by glutamate-5-semialdehyde dehydrogenase: Hmuk_3394.
